MapMan bin: Vesicle trafficking > multi-pathway trafficking regulation
Species: Cucumis sativus
Database: MapMan bin assignment (MapMan store resource 536)
Identifier: 22.5
Parent bin: Vesicle trafficking
Child terms with annotated genes: Vesicle trafficking > multi-pathway trafficking regulation > clathrin coated vesicle (CCV) machinery (53); Vesicle trafficking > multi-pathway trafficking regulation > vesicle tethering (108); Vesicle trafficking > multi-pathway trafficking regulation > target membrane fusion (59)

Vesicle trafficking > multi-pathway trafficking regulation > clathrin coated vesicle (CCV) machinery (53):
- csav3_1g006710
- csav3_1g015720
- csav3_1g027880
- csav3_1g031580
- csav3_1g036840
- csav3_1g039990
- csav3_1g044730
- csav3_2g008710
- csav3_2g016800
- csav3_2g025780
- csav3_2g033270
- csav3_3g015930
- csav3_3g015940
- csav3_3g023750
- csav3_3g044920
- csav3_3g045340
- csav3_3g045470
- csav3_3g045840
- csav3_3g046390
- csav3_3g046450
- csav3_3g047380
- csav3_3g049290
- csav3_4g003710
- csav3_4g014930
- csav3_4g026140
- csav3_4g030730
- csav3_4g031470
- csav3_4g037410
- csav3_5g002640
- csav3_5g008150
- csav3_5g012940
- csav3_5g014720
- csav3_5g017560
- csav3_5g031270
- csav3_5g031710
- csav3_5g037100
- csav3_5g039590
- csav3_6g001890
- csav3_6g003220
- csav3_6g005500
- csav3_6g013030
- csav3_6g014610
- csav3_6g034110
- csav3_6g037730
- csav3_6g046420
- csav3_6g050000
- csav3_6g051990
- csav3_7g001880
- csav3_7g002260
- csav3_7g003330
- csav3_7g006190
- csav3_7g026710
- csav3_ung237520

Vesicle trafficking > multi-pathway trafficking regulation > vesicle tethering (108):
- csav3_3g033410
- csav3_3g002400
- csav3_7g032670
- csav3_2g034270
- csav3_2g011120
- csav3_7g026630
- csav3_3g007340
- csav3_1g046470
- csav3_4g004290
- csav3_5g036050
- csav3_6g039510
- csav3_4g033340
- csav3_2g017730
- csav3_5g010620
- csav3_7g023490
- csav3_4g004990
- csav3_1g014440
- csav3_3g049890
- csav3_2g033380
- csav3_2g019400
- csav3_3g049570
- csav3_1g046710
- csav3_ung049340
- csav3_3g027620
- csav3_3g005320
- csav3_6g009510
- csav3_6g047940
- csav3_6g045290
- csav3_4g002620
- csav3_4g009100
- csav3_3g006490
- csav3_6g052920
- csav3_3g035400
- csav3_3g043950
- csav3_5g006420
- csav3_5g008120
- csav3_2g013680
- csav3_6g048070
- csav3_5g000240
- csav3_7g004120
- csav3_1g043510
- csav3_3g036220
- csav3_4g033110
- csav3_2g011330
- csav3_7g032310
- csav3_7g033340
- csav3_3g006540
- csav3_4g026750
- csav3_4g024720
- csav3_6g045420
- csav3_3g032290
- csav3_1g012160
- csav3_3g019620
- csav3_3g000260
- csav3_6g001460
- csav3_5g027040
- csav3_3g038050
- csav3_6g052200
- csav3_7g005760
- csav3_5g014540
- csav3_4g010530
- csav3_7g034850
- csav3_4g032190
- csav3_2g001970
- csav3_7g025080
- csav3_1g040330
- csav3_3g035110
- csav3_4g004980
- csav3_6g051030
- csav3_4g033520
- csav3_2g004000
- csav3_2g021030
- csav3_6g000920
- csav3_6g022210
- csav3_2g003070
- csav3_3g012630
- csav3_2g017940
- csav3_7g006910
- csav3_4g002540
- csav3_6g045650
- csav3_3g034560
- csav3_6g002680
- csav3_1g004270
- csav3_1g015390
- csav3_7g026600
- csav3_6g034540
- csav3_1g004280
- csav3_1g033100
- csav3_3g044490
- csav3_6g036650
- csav3_7g021710
- csav3_4g005000
- csav3_1g014040
- csav3_ung172360
- csav3_2g034570
- csav3_5g032370
- csav3_3g046310
- csav3_4g031940
- csav3_4g003850
- csav3_7g010050
- csav3_1g014360
- csav3_4g036860
- csav3_2g008700
- csav3_3g000380
- csav3_7g001110
- csav3_4g008100
- csav3_5g014120
- csav3_2g011340

Vesicle trafficking > multi-pathway trafficking regulation > target membrane fusion (59):
csav3_6g041150, csav3_3g046300, csav3_6g002110, csav3_7g029670, csav3_2g035100, csav3_3g030420, csav3_6g006300, csav3_6g041140, csav3_5g033200, csav3_2g033340, csav3_3g038070, csav3_6g000250, csav3_ung045320, csav3_6g017210, csav3_3g017070, csav3_3g004560, csav3_3g001490, csav3_6g038420, csav3_5g037670, csav3_3g028850, csav3_1g028720, csav3_3g011160, csav3_3g035710, csav3_1g011820, csav3_4g013350,
csav3_5g038260, csav3_5g008990, csav3_2g035110, csav3_6g046340, csav3_4g012110, csav3_3g033670, csav3_6g008560, csav3_3g041240, csav3_3g023820, csav3_6g004270, csav3_4g029820, csav3_7g034220, csav3_6g000220, csav3_5g008320, csav3_5g010240, csav3_3g047800, csav3_2g031590, csav3_6g001590, csav3_7g021020, csav3_1g017090, csav3_1g027860, csav3_1g002730, csav3_2g006850, csav3_3g022610, csav3_1g046540,
csav3_2g011400, csav3_5g030650, csav3_1g005820, csav3_3g002170, csav3_3g000310, csav3_6g030940, csav3_4g002040, csav3_3g043100, csav3_6g021780
